Chromatin organisation > post-translational histone modification > histone lysine methylation > class-II histone methyltransferase (ASH)
Marchantia polymorpha, MapMan bin assignment (PLAZA 5.0)

Identifier: 12.3.3.3
Parent bin: Chromatin organisation > post-translational histone modification > histone lysine methylation

Genes assigned to this bin (6):
- Mapoly0005s0005
- Mapoly0045s0061
- Mapoly0009s0182
- Mapoly0036s0043
- Mapoly0101s0047
- Mapoly0192s0005
